A KEGG organism pathway
Organism: Frischella perrara (Prokaryotes > Bacteria > other Gammaproteobacteria > Frischella)
The steps and any description are KEGG's general ones. This genome's genes are matched to them by orthology.

[Reactions]
  trans-3-Chloro-2-propene-1-ol => trans-3-Chloroallyl aldehyde. trans-3-Chloro-2-propene-1-ol + NAD+ <=> trans-3-Chloroallyl aldehyde + NADH + H+ (R05233, EC 1.1.1.1). Catalysed by acetaldehyde dehydrogenase / alcohol dehydrogenase: FPB0191_02048.
  cis-3-Chloro-2-propene-1-ol => cis-3-Chloroallyl aldehyde. cis-3-Chloro-2-propene-1-ol + NAD+ <=> cis-3-Chloroallyl aldehyde + NADH + H+ (R05234, EC 1.1.1.1). Catalysed by acetaldehyde dehydrogenase / alcohol dehydrogenase: FPB0191_02048.

This pathway is Chloroalkane and chloroalkene degradation - Frischella perrara.
KEGG pathway fpp00625
Class: Metabolism > Xenobiotics biodegradation and metabolism
